Organism: Oryza brachyantha
Source: MapMan bin assignment (PLAZA 5.0)

Factor (1):
- OB01G24870

Factor (1):
LOC102700443

Factor (1):
OB05G23680

Stabilizing factor (1):
LOC102703438

Factor (2):
LOC102704069, OB10G23800

Factor (1):
LOC102722320

Chaperone-like factor (1):
- OB09G19330

Factor (1):
OB05G11510

Factor (1):
- LOC102707939 (thiol-disulfide oxidoreductase LTO1)

PsbA-translation activator (2):
OB02G12800, OB06G34440

Factor (1):
- LOC102714620 (protein LOW PSII ACCUMULATION 2, chloroplastic)

PsbJ/psbN-translation activator (1):
LOC102718972

Thioredoxin (4):
OB02G32850 LOC102719764 LOC102700580 OB04G20120

LHCII-stabilizing factor (1):
OB02G11980

Membrane fusion protein (1):
OB01G48960

Thylakoid biogenesis factor (1):
OB02G22730

Protein-folding catalyst (1):
- OB07G20760

Factor (1):
- OB02G11080

Factor (2):
- LOC102700957 (sec-independent protein translocase protein TATB, chloroplastic-like)
- OB06G10150

Factor (1):
OB06G35980

Factor (1):
OB06G22330

HCF244-OHP factor complex (3):
LOC102703396, OB01G30810, OB08G29970

Regulatory protein (1):
- OB03G26020

Regulatory protein (1):
OB01G52490

MapMan bin: Photosynthesis > photophosphorylation > photosystem II > assembly
Identifier: 1.1.1.3
Parent bin: Photosynthesis > photophosphorylation > photosystem II
Child terms with annotated genes: Photosynthesis > photophosphorylation > photosystem II > assembly > assembly factor (LPA1) (1); Photosynthesis > photophosphorylation > photosystem II > assembly > assembly factor (Psb29) (1); Photosynthesis > photophosphorylation > photosystem II > assembly > assembly factor (Psb32) (1); Photosynthesis > photophosphorylation > photosystem II > assembly > stabilizing factor (Psb33) (1); Photosynthesis > photophosphorylation > photosystem II > assembly > assembly factor (PAM68) (2); Photosynthesis > photophosphorylation > photosystem II > assembly > assembly factor (RBD1) (1); Photosynthesis > photophosphorylation > photosystem II > assembly > chaperone-like assembly factor (SCO2/CYO1) (1); Photosynthesis > photophosphorylation > photosystem II > assembly > assembly factor (TerC) (1); Photosynthesis > photophosphorylation > photosystem II > assembly > assembly factor (LTO1) (1); Photosynthesis > photophosphorylation > photosystem II > assembly > psbA-translation activator (HCF173) (2); Photosynthesis > photophosphorylation > photosystem II > assembly > assembly factor (LPA2) (1); Photosynthesis > photophosphorylation > photosystem II > assembly > psbJ/psbN-translation activator (LPE1) (1); Photosynthesis > photophosphorylation > photosystem II > assembly > thioredoxin (TRX-M) (4); Photosynthesis > photophosphorylation > photosystem II > assembly > LHCII-stabilizing factor  (SEP3) (1); Photosynthesis > photophosphorylation > photosystem II > assembly > membrane fusion protein (VIPP) (1); Photosynthesis > photophosphorylation > photosystem II > assembly > thylakoid biogenesis factor (CPSFL1) (1); Photosynthesis > photophosphorylation > photosystem II > assembly > protein-folding catalyst (FKBP20-2) (1); Photosynthesis > photophosphorylation > photosystem II > assembly > assembly factor (LPA3) (1); Photosynthesis > photophosphorylation > photosystem II > assembly > assembly factor (HCF106) (2); Photosynthesis > photophosphorylation > photosystem II > assembly > assembly factor (HCF136) (1); Photosynthesis > photophosphorylation > photosystem II > assembly > assembly factor (HCF243) (1); Photosynthesis > photophosphorylation > photosystem II > assembly > HCF244-OHP assembly factor complex (3); Photosynthesis > photophosphorylation > photosystem II > assembly > regulatory protein (Psb27) (1); Photosynthesis > photophosphorylation > photosystem II > assembly > regulatory protein (Psb28) (1)
